[NiFe] hydrogenase maturation in Calothrix parasitica NIES-267

Class: Protein modification. Proteins placed by automatic annotation (unreviewed entries).

Member. Genes: hypF (NIES267_56620, A0A1Z4LY35)
  C-terminal L-cysteinyl-[HypE protein] + carbamoyl phosphate + ATP + H2O = C-terminal S-carboxamide-L-cysteinyl-[HypE protein] + AMP + phosphate + diphosphate + H(+) [RHEA:55636]
